Pathway: Pyrimidine metabolism - Ferrigenium kumadai
KEGG pathway fku00240
Organism: Ferrigenium kumadai (Prokaryotes > Bacteria > Betaproteobacteria > Ferrigenium)
Genes are placed on KEGG's reference pathway by orthology. The organism may not use every step.
Class: Metabolism > Nucleotide metabolism

Pyrimidine deoxyribonucleotide biosynthesis, UDP => dTTP (module M00938, complete in this genome)
1) UDP => dUDP. dUDP + Thioredoxin disulfide + H2O <=> Thioredoxin + UDP (R02018, EC 1.17.4.1). Catalysed by ribonucleoside-diphosphate reductase alpha chain: FGKAn22_16390, nrdA (FGKAn22_20820); ribonucleoside-diphosphate reductase beta chain: nrdB (FGKAn22_20810).
2) dUDP <=> dUTP. ATP + dUDP <=> ADP + dUTP (R02331, EC 2.7.4.6). Catalysed by nucleoside-diphosphate kinase: ndk (FGKAn22_15330).
3) dUTP => dUMP. dUTP + H2O <=> dUMP + Diphosphate (R02100, EC 3.6.1.23). Catalysed by dUTP diphosphatase: dut_1 (FGKAn22_16860).
4) dUMP => dTMP. dUMP + 5,10-Methylenetetrahydrofolate <=> Dihydrofolate + dTMP (R02101, EC 2.1.1.45). Catalysed by thymidylate synthase: thyA (FGKAn22_20220).
5) dTMP => dTDP. ATP + dTMP <=> ADP + dTDP (R02094, EC 2.7.4.9). Catalysed by dTMP kinase: tmk (FGKAn22_12800).
6) dTDP <=> dTTP. ATP + dTDP <=> ADP + dTTP (R02093, EC 2.7.4.6). Catalysed by nucleoside-diphosphate kinase: ndk.

Pyrimidine ribonucleotide biosynthesis, UMP => UDP/UTP,CDP/CTP (module M00052, complete in this genome)
1) UMP <=> UDP. ATP + UMP <=> ADP + UDP (R00158, EC 2.7.4.22). Catalysed by uridylate kinase: pyrH (FGKAn22_11920).
2) UDP <=> UTP. ATP + UDP <=> ADP + UTP (R00156, EC 2.7.4.6). Catalysed by nucleoside-diphosphate kinase: ndk.
3) UTP => CTP. ATP + UTP + Ammonia <=> ADP + Orthophosphate + CTP (R00571, EC 6.3.4.2). Catalysed by CTP synthase: pyrG (FGKAn22_09260). Alternatively: ATP + UTP + L-Glutamine + H2O <=> ADP + Orthophosphate + CTP + L-Glutamate (R00573, EC 6.3.4.2). Catalysed by CTP synthase: pyrG.
4) CTP <=> CDP. ATP + CDP <=> ADP + CTP (R00570, EC 2.7.4.6). Catalysed by nucleoside-diphosphate kinase: ndk.

Deoxyribonucleotide biosynthesis, ADP/GDP/CDP/UDP => dATP/dGTP/dCTP/dUTP (module M00053, complete in this genome)
1) ADP => dADP. dADP + Thioredoxin disulfide + H2O <=> Thioredoxin + ADP (R02017, EC 1.17.4.1). Catalysed by ribonucleoside-diphosphate reductase alpha chain: FGKAn22_16390, nrdA; ribonucleoside-diphosphate reductase beta chain: nrdB.
2) dADP => dATP. ATP + dADP <=> ADP + dATP (R01137, EC 2.7.4.6). Catalysed by nucleoside-diphosphate kinase: ndk.
3) New starting compound: GDP => dGDP. dGDP + Thioredoxin disulfide + H2O <=> GDP + Thioredoxin (R02019, EC 1.17.4.1). Catalysed by ribonucleoside-diphosphate reductase alpha chain: FGKAn22_16390, nrdA; ribonucleoside-diphosphate reductase beta chain: nrdB.
4) dGDP => dGTP. ATP + dGDP <=> ADP + dGTP (R01857, EC 2.7.4.6). Catalysed by nucleoside-diphosphate kinase: ndk.
5) New starting compound: CDP => dCDP. dCDP + Thioredoxin disulfide + H2O <=> Thioredoxin + CDP (R02024, EC 1.17.4.1). Catalysed by ribonucleoside-diphosphate reductase alpha chain: FGKAn22_16390, nrdA; ribonucleoside-diphosphate reductase beta chain: nrdB.
6) dCDP <=> dCTP. ATP + dCDP <=> ADP + dCTP (R02326, EC 2.7.4.6). Catalysed by nucleoside-diphosphate kinase: ndk.
7) New starting compound: UDP => dUDP. Reaction R02018 (FGKAn22_16390, nrdA, nrdB), as in step 1 of module M00938.
8) dUDP <=> dUTP. Reaction R02331 (ndk), as in step 2 of module M00938.

De novo pyrimidine biosynthesis, glutamine (+ PRPP) => UMP (module M00051, partly present)
1) L-Glutamine => Carbamoyl phosphate. 2 ATP + L-Glutamine + HCO3- + H2O <=> 2 ADP + Orthophosphate + L-Glutamate + Carbamoyl phosphate (R00575, EC 6.3.5.5). Catalysed by carbamoyl-phosphate synthase large subunit: carB (FGKAn22_05280); carbamoyl-phosphate synthase small subunit: carA (FGKAn22_05270).
2) Carbamoyl phosphate => N-Carbamoyl-L-aspartate. Carbamoyl phosphate + L-Aspartate <=> Orthophosphate + N-Carbamoyl-L-aspartate (R01397, EC 2.1.3.2). Catalysed by aspartate carbamoyltransferase catalytic subunit: pyrB (FGKAn22_00940).
3) N-Carbamoyl-L-aspartate <=> (S)-Dihydroorotate. (S)-Dihydroorotate + H2O <=> N-Carbamoyl-L-aspartate (R01993, EC 3.5.2.3). Catalysed by dihydroorotase: pyrX (FGKAn22_00950), pyrC (FGKAn22_23790).
4) (S)-Dihydroorotate <=> Orotate. (S)-Dihydroorotate + Quinone <=> Orotate + Hydroquinone (R01868, EC 1.3.5.2). Catalysed by dihydroorotate dehydrogenase: pyrD (FGKAn22_19270).
5) Orotate + 5-Phospho-alpha-D-ribose 1-diphosphate <=> Orotidine 5'-phosphate. Orotidine 5'-phosphate + Diphosphate <=> Orotate + 5-Phospho-alpha-D-ribose 1-diphosphate (R01870, EC 2.4.2.10). Catalysed by orotate phosphoribosyltransferase: pyrE (FGKAn22_00400).
6) Orotidine 5'-phosphate => UMP. Orotidine 5'-phosphate <=> UMP + CO2 (R00965, EC 4.1.1.23). Catalysed by orotidine-5'-phosphate decarboxylase: pyrF (FGKAn22_09590).

Further reactions
UMP => Uridine. UMP + H2O <=> Uridine + Orthophosphate (R00963, EC 3.1.3.5). Catalysed by 5'/3'-nucleotidase: surE (FGKAn22_12420).
Uridine <=> Uracil. Uridine + Orthophosphate <=> Uracil + alpha-D-Ribose 1-phosphate (R01876, EC 2.4.2.2). Catalysed by purine/pyrimidine-nucleoside phosphorylase: FGKAn22_18050.
dUMP => dUDP. ATP + dUMP <=> ADP + dUDP (R02098, EC 2.7.4.9). Catalysed by dTMP kinase: tmk.
dUMP => Deoxyuridine. dUMP + H2O <=> Deoxyuridine + Orthophosphate (R02102, EC 3.1.3.5). Catalysed by 5'/3'-nucleotidase: surE.
dTMP => Thymidine. dTMP + H2O <=> Thymidine + Orthophosphate (R01569, EC 3.1.3.5). Catalysed by 5'/3'-nucleotidase: surE.
Thymidine <=> Thymine + 2-Deoxy-D-ribose 1-phosphate. Thymidine + Orthophosphate <=> Thymine + 2-Deoxy-D-ribose 1-phosphate (R01570, EC 2.4.2.2). Catalysed by purine/pyrimidine-nucleoside phosphorylase: FGKAn22_18050.
dTTP => dTMP. dTTP + H2O <=> dTMP + Diphosphate (R11323, EC 3.6.1.-). Catalysed by nucleoside triphosphate pyrophosphatase: FGKAn22_22250.
UTP => UMP. UTP + H2O <=> UMP + Diphosphate (R00662, EC 3.6.1.-). Catalysed by nucleoside triphosphate pyrophosphatase: FGKAn22_22250; UTP pyrophosphatase: FGKAn22_10990.
CTP => CMP. CTP + H2O <=> CMP + Diphosphate (R00515, EC 3.6.1.-). Catalysed by nucleoside triphosphate pyrophosphatase: FGKAn22_22250.
Cytosine => Uracil. Cytosine + H2O <=> Uracil + Ammonia (R00974, EC 3.5.4.1). Catalysed by cytosine/creatinine deaminase: FGKAn22_06500.
Cytosine <=> Cytidine. Cytidine + Orthophosphate <=> Cytosine + alpha-D-Ribose 1-phosphate (R02296, EC 2.4.2.2). Catalysed by purine/pyrimidine-nucleoside phosphorylase: FGKAn22_18050.
CMP => Cytidine. CMP + H2O <=> Cytidine + Orthophosphate (R00511, EC 3.1.3.5). Catalysed by 5'/3'-nucleotidase: surE.
dCTP => dCMP. dCTP + H2O <=> dCMP + Diphosphate (R01668, EC 3.6.1.12). Catalysed by dCTP diphosphatase: FGKAn22_14820.
dCMP => Deoxycytidine. dCMP + H2O <=> Deoxycytidine + Orthophosphate (R01664, EC 3.1.3.5). Catalysed by 5'/3'-nucleotidase: surE.
2'-Deoxy-5-hydroxymethylcytidine-5'-diphosphate => 2'-Deoxy-5-hydroxymethylcytidine-5'-triphosphate. 2'-Deoxy-5-hydroxymethylcytidine-5'-diphosphate + ATP <=> 2'-Deoxy-5-hydroxymethylcytidine-5'-triphosphate + ADP (R00139, EC 2.7.4.6). Catalysed by nucleoside-diphosphate kinase: ndk.
dCTP => dUTP. dCTP + H2O <=> dUTP + Ammonia (R02325, EC 3.5.4.13). Catalysed by dCTP deaminase: dcd (FGKAn22_20390).
5-Methylcytosine => Thymine. 5-Methylcytosine + H2O <=> Thymine + Ammonia (R01411, EC 3.5.4.1). Catalysed by cytosine/creatinine deaminase: FGKAn22_06500.
3'-UMP => Uridine. 3'-UMP + H2O <=> Uridine + Orthophosphate (R01877, EC 3.1.3.6). Catalysed by 5'/3'-nucleotidase: surE.
3'-CMP => Cytidine. 3'-CMP + H2O <=> Cytidine + Orthophosphate (R02370, EC 3.1.3.6). Catalysed by 5'/3'-nucleotidase: surE.

Compounds on the reference map, across all species
UDP; DNA; RNA; CMP; CTP; L-Glutamine; UTP; Urea; beta-Alanine; UMP; Uracil; CDP; 5-Phospho-alpha-D-ribose 1-diphosphate; Carbamoyl phosphate; Thymine; Thymidine; 3-Oxopropanoate; dCMP; Orotate; Uridine; (S)-Dihydroorotate; dTDP; dTMP; dUMP; Cytosine; Malonate; 5,6-Dihydrouracil; N-Carbamoyl-L-aspartate; dCTP; dTTP; dUTP; Cytidine; Deoxyuridine; 2-Deoxy-D-ribose 1-phosphate; dCDP; Barbiturate; Deoxycytidine; 3',5'-Cyclic CMP; 3-Hydroxypropanoate; Orotidine 5'-phosphate; Pseudouridine 5'-phosphate; (R)-3-Amino-2-methylpropanoate; dUDP; 3'-UMP; Carbamate; Pseudouridine; Methylmalonate; 2',3'-Cyclic CMP; 2',3'-Cyclic UMP; 5-Methylcytosine; 3-Ureidopropionate; 5-Hydroxymethyldeoxycytidylate; 5-Methylbarbiturate; 3'-CMP; P1,P4-Bis(5'-uridyl) tetraphosphate; 2'-Deoxy-5-hydroxymethylcytidine-5'-diphosphate; 2'-Deoxy-5-hydroxymethylcytidine-5'-triphosphate; 3-Oxo-3-ureidopropanoate; (Z)-3-Ureidoacrylate peracid; (Z)-3-Peroxyaminoacrylate; Aminoacrylate; Ureidoacrylate; 3-Oxo-3-ureidoisobutyrate; (R)-5,6-Dihydrothymine; (R)-3-Ureidoisobutyrate; 3',5'-Cyclic UMP

Modules complete in this genome
Pyrimidine ribonucleotide biosynthesis, UMP => UDP/UTP,CDP/CTP (M00052)
Deoxyribonucleotide biosynthesis, ADP/GDP/CDP/UDP => dATP/dGTP/dCTP/dUTP (M00053)
Pyrimidine deoxyribonucleotide biosynthesis, UDP => dTTP (M00938)

Related pathways
Pentose phosphate pathway; Arginine biosynthesis; Alanine, aspartate and glutamate metabolism; Valine, leucine and isoleucine degradation; beta-Alanine metabolism
